Regulon: LOC104817041 targets
Species: Tarenaya hassleriana
Database: PlantRegMap
Product: WRKY transcription factor 22
Method: promoter motif matches that lie in conserved elements or pass the FunTFBS conservation filter

Targets with a functional binding site (FunTFBS) (42):
LOC104798966, LOC104799605, LOC104800092, LOC104801360, LOC104801545, LOC104801618, LOC104802013, LOC104802435, LOC104802925, LOC104804183, LOC104806542, LOC104808611, LOC104808614, LOC104808618, LOC104809217, LOC104810870, LOC104811040, LOC104811444, LOC104811721, LOC104811794, LOC104812579, LOC104813007, LOC104813009, LOC104813345, LOC104813570,
LOC104813822, LOC104816725, LOC104816837, LOC104817944, LOC104819039, LOC104820494, LOC104821381, LOC104821760, LOC104822948, LOC104824163, LOC104824279, LOC104825134, LOC104825154, LOC104826284, LOC104826413, LOC104826656, LOC104827718

Targets with a motif in a conserved element (99):
LOC104811909, LOC104807660, LOC104810820, LOC104806662, LOC104801177, LOC104825974, LOC104823990, LOC104815735, LOC104825645, LOC104803552, LOC104819372, LOC104812435, LOC104808066, LOC104801372, LOC104816275, LOC104800644, LOC104825841, LOC104812762, LOC104805355, LOC104827059, LOC104810740, LOC104812126, LOC104822027, LOC104822424, LOC104800859,
LOC104822103, LOC104824248, LOC104800287, LOC104808059, LOC104827060, LOC104804895, LOC104825622, LOC104811230, LOC104823259, LOC104817174, LOC104824621, LOC104825633, LOC104809977, LOC104817404, LOC104811470, LOC104804662, LOC104802227, LOC104814165, TRNAP-AGG, LOC104824598, LOC104825852, LOC104803579, LOC104817433, LOC104826983, LOC104826859,
LOC104802367, LOC104805432, LOC104805180, LOC104814726, LOC104799284, LOC104817671, LOC104816380, LOC104804690, LOC104803811, LOC104801756, LOC104826493, LOC104809725, LOC104823358, LOC104805445, LOC104818033, LOC104813168, LOC104817431, LOC104799431, LOC104816684, LOC104806565, LOC104799438, LOC104826330, LOC104800657, LOC104800862, LOC104808499,
LOC104813847, LOC104822934, LOC104805213, LOC104808215, LOC104800138, LOC104818855, LOC104803622, LOC104806473, LOC104817980, LOC104825838, LOC104806981, LOC104818696, LOC104809983, LOC104802727, LOC104826523, LOC104814179, LOC104803324, LOC104804149, LOC104822404, LOC104819168, LOC104817524, LOC104798794, LOC104825623, LOC104824329
